# Coenzyme metabolism > iron-sulfur cluster assembly machinery > cytosolic CIA system > transfer phase > carrier protein (CIA2/AE7)

Organism: Malus domestica
Source: MapMan bin assignment (PLAZA 5.0)

Genes assigned to this bin (4):
- MD03G1162900
- MD02G1148000
- MD13G1284400
- MD11G1178900

Identifier: 7.11.3.2.2
Parent bin: Coenzyme metabolism > iron-sulfur cluster assembly machinery > cytosolic CIA system > transfer phase
